7-cyano-7-deazaguanine biosynthesis in Flavobacterium aquariorum

Class: Purine metabolism. Proteins placed by automatic annotation (unreviewed entries).

Member: 6-carboxytetrahydropterin synthase (EC 4.1.2.50). Genes: DOS84_00650 (A0A2W7TX78), DOS84_14945 (A0A2W7U5B8)
  7,8-dihydroneopterin 3'-triphosphate + H2O = 6-carboxy-5,6,7,8-tetrahydropterin + triphosphate + acetaldehyde + 2 H(+) [RHEA:27966]
Member: 7-carboxy-7-deazaguanine synthase (EC 4.3.99.3). Genes: queE (DOS84_15830, A0A2W7TPU7)
  6-carboxy-5,6,7,8-tetrahydropterin + H(+) = 7-carboxy-7-carbaguanine + NH4(+) [RHEA:27974]
